Quorum sensing - Thermodesulfobacterium commune
KEGG pathway tcm02024
Organism: Thermodesulfobacterium commune (Prokaryotes > Bacteria > Thermodesulfobacteriota > Thermodesulfobacterium)
Projected from a reference pathway through KEGG orthologs, so not all of it need apply to this organism.
Class: Cellular Processes > Cellular community - prokaryotes

Genes
* HL41_07200: anthranilate synthase [K01657; EC 4.1.3.27]
* HL41_07195: anthranilate synthase component II [K01658; EC 4.1.3.27]
* HL41_01775: hypothetical protein [K18139]
* HL41_04120: peptide-binding protein [K02035]
* HL41_05090: diguanylate cyclase [K02033]
* HL41_05095: peptide ABC transporter permease [K02034]
* HL41_02255: peptide ABC transporter ATP-binding protein [K02031]
* HL41_04075: hypothetical protein [K03217]
* HL41_02845: preprotein translocase subunit SecF [K12257]
* HL41_05345: preprotein translocase subunit SecY [K03076]
* HL41_01720: hypothetical protein [K03210]
* HL41_08385: cell division protein FtsY [K03110]
* HL41_00455: signal recognition particle [K03106; EC 3.6.5.4]
